A KEGG organism pathway
Organism: Paraburkholderia tropica (Prokaryotes > Bacteria > Betaproteobacteria > Paraburkholderia)
Projected from a reference pathway through KEGG orthologs, so not all of it need apply to this organism.

Reactions
* L-Tyrosine => L-Tyrosyl-tRNA(Tyr). ATP + L-Tyrosine + tRNA(Tyr) <=> AMP + Diphosphate + L-Tyrosyl-tRNA(Tyr) (R02918, EC 6.1.1.1). Catalysed by tyrosyl-tRNA synthetase: G5S35_02025.
* L-Alanine => L-Alanyl-tRNA. ATP + L-Alanine + tRNA(Ala) <=> AMP + Diphosphate + L-Alanyl-tRNA (R03038, EC 6.1.1.7). Catalysed by alanyl-tRNA synthetase: alaS (G5S35_05125), G5S35_18095.
* L-Arginine => L-Arginyl-tRNA(Arg). ATP + L-Arginine + tRNA(Arg) <=> AMP + Diphosphate + L-Arginyl-tRNA(Arg) (R03646, EC 6.1.1.19). Catalysed by arginyl-tRNA synthetase: G5S35_00840.
* L-Asparaginyl-tRNA(Asn) => L-Aspartyl-tRNA(Asn). L-Asparaginyl-tRNA(Asn) + L-Glutamate + Orthophosphate + ADP <=> L-Aspartyl-tRNA(Asn) + L-Glutamine + ATP + H2O (R04212, EC 6.3.5.6). Catalysed by aspartyl-tRNA(Asn)/glutamyl-tRNA(Gln) amidotransferase subunit A: gatA (G5S35_00225), G5S35_10595, G5S35_15220, G5S35_31155; aspartyl-tRNA(Asn)/glutamyl-tRNA(Gln) amidotransferase subunit B: gatB (G5S35_00230); aspartyl-tRNA(Asn)/glutamyl-tRNA(Gln) amidotransferase subunit C: gatC (G5S35_00220).
* L-Cysteine => L-Cysteinyl-tRNA(Cys). ATP + L-Cysteine + tRNA(Cys) <=> AMP + Diphosphate + L-Cysteinyl-tRNA(Cys) (R03650, EC 6.1.1.16). Catalysed by cysteinyl-tRNA synthetase: G5S35_06195, G5S35_33895.
* L-Glutamine => Glutaminyl-tRNA. ATP + L-Glutamine + tRNA(Gln) <=> AMP + Diphosphate + Glutaminyl-tRNA (R03652, EC 6.1.1.18). Catalysed by glutaminyl-tRNA synthetase: G5S35_05110.
* Glutaminyl-tRNA => L-Glutamyl-tRNA(Gln). Glutaminyl-tRNA + L-Glutamate + Orthophosphate + ADP <=> L-Glutamyl-tRNA(Gln) + L-Glutamine + ATP + H2O (R03905, EC 6.3.5.7). Catalysed by aspartyl-tRNA(Asn)/glutamyl-tRNA(Gln) amidotransferase subunit A: gatA, G5S35_10595, G5S35_15220, G5S35_31155; aspartyl-tRNA(Asn)/glutamyl-tRNA(Gln) amidotransferase subunit B: gatB; aspartyl-tRNA(Asn)/glutamyl-tRNA(Gln) amidotransferase subunit C: gatC.
* Glycine => Glycyl-tRNA(Gly). ATP + Glycine + tRNA(Gly) <=> AMP + Diphosphate + Glycyl-tRNA(Gly) (R03654, EC 6.1.1.14). Catalysed by glycyl-tRNA synthetase alpha chain: glyQ (G5S35_12095); glycyl-tRNA synthetase beta chain: G5S35_12100.
* L-Histidine => L-Histidyl-tRNA(His). ATP + L-Histidine + tRNA(His) <=> AMP + Diphosphate + L-Histidyl-tRNA(His) (R03655, EC 6.1.1.21). Catalysed by histidyl-tRNA synthetase: hisS (G5S35_06050).
* L-Isoleucine => L-Isoleucyl-tRNA(Ile). ATP + L-Isoleucine + tRNA(Ile) <=> AMP + Diphosphate + L-Isoleucyl-tRNA(Ile) (R03656, EC 6.1.1.5). Catalysed by isoleucyl-tRNA synthetase: ileS (G5S35_11210).
* L-Leucine => L-Leucyl-tRNA. ATP + L-Leucine + tRNA(Leu) <=> AMP + Diphosphate + L-Leucyl-tRNA (R03657, EC 6.1.1.4). Catalysed by leucyl-tRNA synthetase: G5S35_01880.
* L-Lysine => L-Lysyl-tRNA. ATP + L-Lysine + tRNA(Lys) <=> AMP + Diphosphate + L-Lysyl-tRNA (R03658, EC 6.1.1.6). Catalysed by lysyl-tRNA synthetase, class II: lysS (G5S35_05895).
* L-Methionine => L-Methionyl-tRNA. ATP + L-Methionine + tRNA(Met) <=> AMP + Diphosphate + L-Methionyl-tRNA (R03659, EC 6.1.1.10). Catalysed by methionyl-tRNA synthetase: metG (G5S35_03600), G5S35_37455.
* L-Methionyl-tRNA + 10-Formyltetrahydrofolate <=> Tetrahydrofolate + N-Formylmethionyl-tRNA (R03940, EC 2.1.2.9). Catalysed by methionyl-tRNA formyltransferase: G5S35_00125, G5S35_07880.
* L-Phenylalanine => L-Phenylalanyl-tRNA(Phe). ATP + L-Phenylalanine + tRNA(Phe) <=> AMP + Diphosphate + L-Phenylalanyl-tRNA(Phe) (R03660, EC 6.1.1.20). Catalysed by phenylalanyl-tRNA synthetase beta chain: G5S35_05430.
* L-Proline => L-Prolyl-tRNA(Pro). ATP + L-Proline + tRNA(Pro) <=> AMP + Diphosphate + L-Prolyl-tRNA(Pro) (R03661, EC 6.1.1.15). Catalysed by prolyl-tRNA synthetase: G5S35_12475.
* L-Serine => L-Seryl-tRNA(Ser). ATP + L-Serine + tRNA(Ser) <=> AMP + Diphosphate + L-Seryl-tRNA(Ser) (R03662, EC 6.1.1.11). Catalysed by seryl-tRNA synthetase: serS (G5S35_10820).
* L-Threonine => L-Threonyl-tRNA(Thr). ATP + L-Threonine + tRNA(Thr) <=> AMP + Diphosphate + L-Threonyl-tRNA(Thr) (R03663, EC 6.1.1.3). Catalysed by threonyl-tRNA synthetase: thrS (G5S35_05405).
* L-Tryptophan => L-Tryptophanyl-tRNA(Trp). ATP + L-Tryptophan + tRNA(Trp) <=> AMP + Diphosphate + L-Tryptophanyl-tRNA(Trp) (R03664, EC 6.1.1.2). Catalysed by tryptophanyl-tRNA synthetase: G5S35_06000, trpS (G5S35_27955).
* L-Valine => L-Valyl-tRNA(Val). ATP + L-Valine + tRNA(Val) <=> AMP + Diphosphate + L-Valyl-tRNA(Val) (R03665, EC 6.1.1.9). Catalysed by valyl-tRNA synthetase: G5S35_05250.
* L-Aspartate => L-Aspartyl-tRNA(Asp). tRNA(Asp) + L-Aspartate + ATP <=> L-Aspartyl-tRNA(Asp) + Diphosphate + AMP (R05577, EC 6.1.1.12). Catalysed by aspartyl-tRNA synthetase: aspS (G5S35_12285).
* L-Glutamate => L-Glutamyl-tRNA(Glu). tRNA(Glu) + L-Glutamate + ATP <=> L-Glutamyl-tRNA(Glu) + Diphosphate + AMP (R05578, EC 6.1.1.17). Catalysed by glutamyl-tRNA synthetase: G5S35_06265.
* L-Serine => L-Seryl-tRNA(Sec). ATP + L-Serine + tRNA(Sec) <=> AMP + Diphosphate + L-Seryl-tRNA(Sec) (R08218, EC 6.1.1.11). Catalysed by seryl-tRNA synthetase: serS.
* L-Seryl-tRNA(Sec) => L-Selenocysteinyl-tRNA(Sec). L-Seryl-tRNA(Sec) + Selenophosphoric acid <=> L-Selenocysteinyl-tRNA(Sec) + Orthophosphate (R08219, EC 2.9.1.1). Catalysed by L-seryl-tRNA(Ser) seleniumtransferase: G5S35_18365.

Other genes on the map
* G5S35_00020: tRNA Ala [K14218]
* G5S35_00075: tRNA Lys [K14229]
* G5S35_00165: tRNA Phe [K14231]
* G5S35_00600: tRNA Ala [K14218]
* G5S35_01480: tRNA Gln [K14223]
* G5S35_03870: tRNA Arg [K14219]
* G5S35_04825: tRNA Leu [K14228]
* G5S35_05020: tRNA Ile [K14227]
* G5S35_05025: tRNA Ala [K14218]
* G5S35_05070: tRNA Arg [K14219]
* G5S35_05400: tRNA Val [K14237]
* G5S35_05445: tRNA Pro [K14232]
* G5S35_05740: tRNA Met [K14230]
* G5S35_06220: tRNA Ser [K14233]
* G5S35_06270: tRNA Ala [K14218]
* G5S35_06275: tRNA Glu [K14224]
* G5S35_06280: tRNA Asp [K14221]
* G5S35_06285: tRNA Glu [K14224]
* G5S35_06290: tRNA Asp [K14221]
* G5S35_06295: tRNA Glu [K14224]
* G5S35_06300: tRNA Asp [K14221]
* G5S35_07400: tRNA Asp [K14221]
* G5S35_07405: tRNA Val [K14237]
* G5S35_07445: tRNA Leu [K14228]
* G5S35_08380: tRNA His [K14226]
* G5S35_08455: tRNA Met [K14230]
* G5S35_08530: tRNA Leu [K14228]
* G5S35_08535: tRNA Leu [K14228]
* G5S35_09415: tRNA Ser [K14233]
* G5S35_09605: tRNA Pro [K14232]
* G5S35_09805: tRNA Val [K14237]
* G5S35_09865: tRNA Cys [K14222]
* G5S35_09870: tRNA Gly [K14225]
* G5S35_09875: tRNA Gly [K14225]
* G5S35_10110: tRNA Asn [K14220]
* G5S35_10115: tRNA Asn [K14220]
* G5S35_10650: tRNA Thr [K14234]
* G5S35_10695: tRNA Arg [K14219]
* G5S35_10700: tRNA Arg [K14219]
* G5S35_10745: tRNA Ser [K14233]
* G5S35_10815: tRNA Ser [K14233]
* G5S35_11050: tRNA Gly [K14225]
* G5S35_11085: tRNA Leu [K14228]
* G5S35_11575: tRNA Lys [K14229]
* G5S35_11970: tRNA Met [K14230]
* G5S35_12515: tRNA Pro [K14232]
* G5S35_12700: tRNA Ala [K14218]
* G5S35_12705: tRNA Ile [K14227]
* G5S35_12940: tRNA Thr [K14234]
* G5S35_13490: tRNA Trp [K14235]
* G5S35_13500: tRNA Thr [K14234]
* G5S35_13505: tRNA Gly [K14225]
* G5S35_13510: tRNA Tyr [K14236]
* G5S35_13525: tRNA Ala [K14218]
* G5S35_13530: tRNA Ile [K14227]
* G5S35_14310: tRNA Arg [K14219]
* G5S35_18305: tRNA Ala [K14218]
* G5S35_18310: tRNA Ile [K14227]
* G5S35_18355: tRNA Sec [K14238]
* G5S35_19095: tRNA Ala [K14218]
* G5S35_19100: tRNA Ile [K14227]
* G5S35_19290: tRNA Ala [K14218]
* G5S35_19295: tRNA Ile [K14227]
* G5S35_21460: tRNA Val [K14237]
* G5S35_24850: tRNA Leu [K14228]
* G5S35_33560: tRNA Ile [K14227]
* G5S35_33565: tRNA Ala [K14218]

Compounds on the reference map, across all species
L-Glutamate; Glycine; L-Alanine; L-Lysine; L-Aspartate; L-Arginine; L-Glutamine; L-Serine; L-Methionine; L-Tryptophan; L-Phenylalanine; L-Tyrosine; L-Cysteine; Tetrahydrofolate; L-Leucine; L-Histidine; L-Proline; L-Asparagine; L-Valine; L-Threonine; 10-Formyltetrahydrofolate; L-Isoleucine; L-Alanyl-tRNA; O-Phospho-L-serine; L-Lysyl-tRNA; L-Leucyl-tRNA; L-Arginyl-tRNA(Arg); Glutaminyl-tRNA; Glycyl-tRNA(Gly); L-Methionyl-tRNA; L-Seryl-tRNA(Ser); L-Valyl-tRNA(Val); L-Prolyl-tRNA(Pro); L-Tyrosyl-tRNA(Tyr); L-Aspartyl-tRNA(Asp); L-Glutamyl-tRNA(Glu); L-Histidyl-tRNA(His); L-Threonyl-tRNA(Thr); L-Cysteinyl-tRNA(Cys); L-Isoleucyl-tRNA(Ile); N-Formylmethionyl-tRNA; L-Asparaginyl-tRNA(Asn); L-Phenylalanyl-tRNA(Phe); L-Tryptophanyl-tRNA(Trp); L-Glutamyl-tRNA(Gln); L-Aspartyl-tRNA(Asn); L-Seryl-tRNA(Sec); L-Selenocysteinyl-tRNA(Sec); L-Pyrrolysine; O-Phosphoseryl-tRNA(Sec); O-Phosphoseryl-tRNA(Cys); L-Pyrrolysyl-tRNA(Pyl)

Name of this pathway: Aminoacyl-tRNA biosynthesis - Paraburkholderia tropica
KEGG pathway ptro00970
Class: Genetic Information Processing > Translation

Related pathways
* Alanine, aspartate and glutamate metabolism; Glycine, serine and threonine metabolism; Cysteine and methionine metabolism; Valine, leucine and isoleucine biosynthesis; Lysine biosynthesis; Arginine and proline metabolism; Histidine metabolism; Tryptophan metabolism; Phenylalanine, tyrosine and tryptophan biosynthesis
